Purine nucleoside salvage in Rhizobium lentis

Class: Purine metabolism. Proteins placed by automatic annotation (unreviewed entries).

Other members. Genes: GGI59_005252 (A0A7W8XIR0)
